phaeogem Laminaria digitata MALE, a genome-scale metabolic model of Laminaria digitata: subsystems with one or two reactions (part 16 of 24)

- a plastoquinol [cytosol] + 2 an oxidized plastocyanin [cytosol] + 2 H+ [extracellular] -> a plastoquinone [cytosol] + 2 a reduced plastocyanin [cytosol] + 4 H+ [cytosol]. Q-cycle, encoded by (L_digitata_M_contig41235_3_1) or (L_digitata_M_contig31713_1_1).
Subsystem: cyclic electron flow

- H+ + prephenate <-> 3-phenyl-2-oxopropanoate + H2O + CO2 in the cytosol. Prephenate hydro-lyase (decarboxylating), encoded by (L_digitata_M_contig24505_1_1) or (L_digitata_M_contig4957_2_1) or (L_digitata_M_contig110087_1_1) or (L_digitata_M_contig90173_1_1 and L_digitata_M_contig24505_1_1 and L_digitata_M_contig110087_1_1 and L_digitata_M_contig89077_2_1 and L_digitata_M_contig107896_1_1) or (L_digitata_M_contig20285_1_1 and L_digitata_M_contig4957_2_1) or (L_digitata_M_contig118128_1_1 and L_digitata_M_contig130641_1_1) or (L_digitata_M_contig139391_1_1) or (L_digitata_M_contig151315_1_1).
Subsystem: L-phenylalanine biosynthesis III (cytosolic, plants)

- prephenate + NAD+ -> 3-(4-hydroxyphenyl)pyruvate + CO2 + NADH in the cytosol. prephenate dehydrogenase (NAD+), encoded by (L_digitata_M_contig19641_2_1) or (L_digitata_M_contig139391_1_1 and L_digitata_M_contig151315_1_1) or (L_digitata_M_contig139391_1_1 and L_digitata_M_contig2007_2_1 and L_digitata_M_contig36605_2_1 and L_digitata_M_contig151315_1_1 and L_digitata_M_contig19641_2_1) or (L_digitata_M_contig36605_2_1) or (L_digitata_M_contig2007_2_1).
Subsystem: 3-dimethylallyl-4-hydroxybenzoate biosynthesis

- 2 glutathione + an oxidized glutaredoxin -> glutathione disulfide + a reduced glutaredoxin in the cytosol. glutaredoxin reductase (glutathione), no gene assigned.
- L-serine + acetyl-CoA -> O-acetyl-L-serine + CoA in the cytosol. serine O-acetyltransferase, encoded by (L_digitata_M_contig28531_2_1) or (L_digitata_M_contig38014_2_1) or (L_digitata_M_contig20213_1_1 and L_digitata_M_contig61074_1_1) or (L_digitata_M_contig2260_1_1) or (L_digitata_M_contig127448_1_1).
Subsystem: L-cysteine biosynthesis VII (from S-sulfo-L-cysteine)

- 2 glutathione + an oxidized glutaredoxin -> glutathione disulfide + a reduced glutaredoxin in the cytosol. glutaredoxin reductase (glutathione), no gene assigned.
Subsystem: glutathione-glutaredoxin redox reactions

- propanoate + ATP <-> propanoyl phosphate + ADP in the cytosol. ATP:acetate phosphotransferase, encoded by (L_digitata_M_contig32495_1_1) or (L_digitata_M_contig112068_1_1).
- NAD+ + 1-propanal + CoA <-> propanoyl-CoA + NADH + H+ in the cytosol. propanal dehydrogenase (acetylating), encoded by L_digitata_M_contig117290_1_1.
Subsystem: (S)-propane-1,2-diol degradation

- a [protein]-L-arginine + H2O -> a [protein]-L-citrulline + ammonium in the cytosol. peptidylarginine deiminase, encoded by L_digitata_M_contig3691_1_1.
Subsystem: protein citrullination

- D-ribose 5-phosphate + ATP <-> H+ + 5-phospho-α-D-ribose 1-diphosphate + AMP in the cytosol. ATP:D-ribose-5-phosphate pyrophosphotransferase, encoded by (L_digitata_M_contig78087_1_1) or (L_digitata_M_contig1972_3_1) or (L_digitata_M_contig1338_1_1) or (L_digitata_M_contig106167_1_1 and L_digitata_M_contig62932_1_1) or (L_digitata_M_contig105876_1_1) or (L_digitata_M_contig88468_1_1) or (L_digitata_M_contig106167_1_1 and L_digitata_M_contig62932_1_1 and L_digitata_M_contig1338_1_1 and L_digitata_M_contig88468_1_1 and L_digitata_M_contig105876_1_1) or (L_digitata_M_contig55913_1_1) or (L_digitata_M_contig105876_1_1 and L_digitata_M_contig1338_1_1 and L_digitata_M_contig88468_1_1) or (L_digitata_M_contig55913_1_1 and L_digitata_M_contig11293_1_1) or (L_digitata_M_contig12587_1_1).
Subsystem: PRPP biosynthesis

- pseudouridine + ATP -> H+ + pseudouridine 5'-phosphate + ADP in the cytosol. ATP:pseudouridine 5'-phosphotransferase, encoded by (L_digitata_M_contig137989_1_1) or (L_digitata_M_contig153470_1_1).
- D-ribofuranose 5-phosphate + uracil <-> H2O + pseudouridine 5'-phosphate in the cytosol. Uracil hydro-lyase (adding D-ribose 5-phosphate), encoded by L_digitata_M_contig137989_1_1.
Subsystem: pseudouridine degradation

- hν [cytosol] + 2 a plastoquinone [cytosol] + 4 H+ [extracellular] + 2 H2O [cytosol] -> 2 a plastoquinol [cytosol] + 4 H+ [cytosol] + dioxygen [cytosol]. H2O:plastoquinone reductase (light-dependent), encoded by (L_digitata_M_contig55794_1_1) or (L_digitata_M_contig102475_1_1) or (L_digitata_M_contig58890_1_1) or (L_digitata_M_contig17447_1_1).
Subsystem: protective electron sinks in the thylakoid membrane (PSII to PTOX)

- S-adenosyl-L-methionine + putrescine -> H+ + S-adenosyl-L-homocysteine + N-methylputrescine in the cytosol. S-Adenosyl-L-methionine:putrescine N-methyltransferase, encoded by (L_digitata_M_contig12825_1_1) or (L_digitata_M_contig82531_3_1) or (L_digitata_M_contig12825_1_1 and L_digitata_M_contig82531_3_1 and L_digitata_M_contig122296_1_1).
Subsystem: N-methyl-Δ1-pyrrolinium cation biosynthesis

- S-adenosyl-L-methionine + 5-amino-1-(5-phospho-β-D-ribosyl)imidazole -> 3 H+ + 4-amino-2-methyl-5-(phosphooxymethyl)pyrimidine + 5'-deoxyadenosine + L-methionine + formate + carbon monoxide in the cytosol. 5-amino-1-(5-phospho-D-ribosyl)imidazole formate-lyase (decarboxylating, 4-amino-2-methyl-5-phosphomethylpyrimidine-forming), encoded by (L_digitata_M_contig2064_3_1 and L_digitata_M_contig128242_2_1) or (L_digitata_M_contig99603_1_1).
- 4-amino-2-methyl-5-(phosphooxymethyl)pyrimidine + ATP -> 4-amino-2-methyl-5-(diphosphooxymethyl)pyrimidine + ADP in the cytosol. ATP:4-amino-2-methyl-5-phosphomethylpyrimidine phosphotransferase, encoded by (L_digitata_M_contig151299_1_1 and L_digitata_M_contig111344_2_1 and L_digitata_M_contig99603_1_1 and L_digitata_M_contig127523_1_1 and L_digitata_M_contig88516_1_1 and L_digitata_M_contig123301_1_1 and L_digitata_M_contig149971_1_1 and L_digitata_M_contig74920_2_1) or (L_digitata_M_contig96657_1_1) or (L_digitata_M_contig74920_2_1) or (L_digitata_M_contig99603_1_1 and L_digitata_M_contig88516_1_1 and L_digitata_M_contig149971_1_1) or (L_digitata_M_contig88516_1_1 and L_digitata_M_contig149971_1_1) or (L_digitata_M_contig127523_1_1 and L_digitata_M_contig151299_1_1 and L_digitata_M_contig123301_1_1 and L_digitata_M_contig111344_2_1) or (L_digitata_M_contig66370_1_1).
Subsystem: 4-amino-2-methyl-5-diphosphomethylpyrimidine biosynthesis

- trans-3-hydroxy-L-proline -> 1-pyrroline-2-carboxylate + H2O + H+ in the cytosol. trans-L-3-hydroxyproline dehydratase, encoded by L_digitata_M_contig84361_2_1.
- 1-pyrroline-2-carboxylate + NAD(P)H + 2 H+ -> L-proline + NAD(P)+ in the cytosol. L-proline:NAD+ 2-oxidoreductase, encoded by L_digitata_M_contig93264_3_1.
Subsystem: trans-3-hydroxy-L-proline degradation

- 1-pyrroline-2-carboxylate + NAD(P)H + 2 H+ -> L-proline + NAD(P)+ in the cytosol. L-proline:NAD+ 2-oxidoreductase, encoded by L_digitata_M_contig93264_3_1.
Subsystem: L-proline biosynthesis IV

- pyruvate + CoA + 2 an oxidized ferredoxin [iron-sulfur] cluster <-> acetyl-CoA + CO2 + 2 a reduced ferredoxin [iron-sulfur] cluster + H+ in the cytosol. pyruvate oxidoreductase, encoded by (L_digitata_M_contig152142_1_1) or (L_digitata_M_contig124458_1_1).
Subsystem: PWY-8275

- pyruvate + CoA + 2 an oxidized ferredoxin [iron-sulfur] cluster <-> acetyl-CoA + CO2 + 2 a reduced ferredoxin [iron-sulfur] cluster + H+ in the cytosol. pyruvate oxidoreductase, encoded by (L_digitata_M_contig152142_1_1) or (L_digitata_M_contig124458_1_1).
Subsystem: L-glutamate degradation VII (to butanoate)

- pyruvate + CoA + 2 an oxidized ferredoxin [iron-sulfur] cluster <-> acetyl-CoA + CO2 + 2 a reduced ferredoxin [iron-sulfur] cluster + H+ in the cytosol. pyruvate oxidoreductase, encoded by (L_digitata_M_contig152142_1_1) or (L_digitata_M_contig124458_1_1).
Subsystem: pyruvate fermentation to acetate VII

- pyruvate + CoA + 2 an oxidized ferredoxin [iron-sulfur] cluster <-> acetyl-CoA + CO2 + 2 a reduced ferredoxin [iron-sulfur] cluster + H+ in the cytosol. pyruvate oxidoreductase, encoded by (L_digitata_M_contig152142_1_1) or (L_digitata_M_contig124458_1_1).
Subsystem: pyruvate fermentation to acetate III

- pyruvate + CoA + 2 an oxidized ferredoxin [iron-sulfur] cluster <-> acetyl-CoA + CO2 + 2 a reduced ferredoxin [iron-sulfur] cluster + H+ in the cytosol. pyruvate oxidoreductase, encoded by (L_digitata_M_contig152142_1_1) or (L_digitata_M_contig124458_1_1).
Subsystem: reductive monocarboxylic acid cycle

- pyruvate + CoA + 2 an oxidized ferredoxin [iron-sulfur] cluster <-> acetyl-CoA + CO2 + 2 a reduced ferredoxin [iron-sulfur] cluster + H+ in the cytosol. pyruvate oxidoreductase, encoded by (L_digitata_M_contig152142_1_1) or (L_digitata_M_contig124458_1_1).
- succinate + CoA + ATP <-> succinyl-CoA + ADP + phosphate in the cytosol. Succinate:CoA ligase (ADP-forming), encoded by (L_digitata_M_contig640_2_1 and L_digitata_M_contig114858_1_1 and L_digitata_M_contig53769_3_1) or (L_digitata_M_contig114982_1_1 and L_digitata_M_contig13515_2_1) or (L_digitata_M_contig13515_2_1) or (L_digitata_M_contig53769_3_1 and L_digitata_M_contig114858_1_1) or (L_digitata_M_contig114982_1_1) or (L_digitata_M_contig125977_1_1 and L_digitata_M_contig106572_1_1) or (L_digitata_M_contig640_2_1) or (L_digitata_M_contig114858_1_1).
Subsystem: pyruvate fermentation to acetate VI

- pyruvate + CoA + 2 an oxidized ferredoxin [iron-sulfur] cluster <-> acetyl-CoA + CO2 + 2 a reduced ferredoxin [iron-sulfur] cluster + H+ in the cytosol. pyruvate oxidoreductase, encoded by (L_digitata_M_contig152142_1_1) or (L_digitata_M_contig124458_1_1).
Subsystem: pyruvate fermentation to acetate I

- pyruvate + NAD+ + CoA -> acetyl-CoA + CO2 + NADH in the cytosol. pyruvate dehydrogenase (NAD+), encoded by (L_digitata_M_contig40817_1_1) or (L_digitata_M_contig30731_1_1) or (L_digitata_M_contig4283_2_1 and L_digitata_M_contig147016_2_1 and L_digitata_M_contig93095_1_1 and L_digitata_M_contig59366_1_1) or (L_digitata_M_contig147016_2_1 and L_digitata_M_contig93095_1_1 and L_digitata_M_contig59366_1_1) or (L_digitata_M_contig114246_1_1).
Subsystem: superpathway of glycolysis, pyruvate dehydrogenase, TCA, and glyoxylate bypass

- pyruvate + NAD+ + CoA -> acetyl-CoA + CO2 + NADH in the cytosol. pyruvate dehydrogenase (NAD+), encoded by (L_digitata_M_contig40817_1_1) or (L_digitata_M_contig30731_1_1) or (L_digitata_M_contig4283_2_1 and L_digitata_M_contig147016_2_1 and L_digitata_M_contig93095_1_1 and L_digitata_M_contig59366_1_1) or (L_digitata_M_contig147016_2_1 and L_digitata_M_contig93095_1_1 and L_digitata_M_contig59366_1_1) or (L_digitata_M_contig114246_1_1).
- succinate + CoA + ATP <-> succinyl-CoA + ADP + phosphate in the cytosol. Succinate:CoA ligase (ADP-forming), encoded by (L_digitata_M_contig640_2_1 and L_digitata_M_contig114858_1_1 and L_digitata_M_contig53769_3_1) or (L_digitata_M_contig114982_1_1 and L_digitata_M_contig13515_2_1) or (L_digitata_M_contig13515_2_1) or (L_digitata_M_contig53769_3_1 and L_digitata_M_contig114858_1_1) or (L_digitata_M_contig114982_1_1) or (L_digitata_M_contig125977_1_1 and L_digitata_M_contig106572_1_1) or (L_digitata_M_contig640_2_1) or (L_digitata_M_contig114858_1_1).
Subsystem: pyruvate fermentation to acetate V

- quercetin + dioxygen -> 2-protocatechuoylphloroglucinolcarboxylate + carbon monoxide in the cytosol. quercetin 2,3-dioxygenase, encoded by (L_digitata_M_contig50464_1_1 and L_digitata_M_contig9067_2_1) or (L_digitata_M_contig9067_2_1).
Subsystem: rutin degradation

- a guanine34 in tRNA + queuine -> a queuosine34 in tRNA + guanine in the cytosol. Q-insertase, encoded by L_digitata_M_contig90787_1_1.
Subsystem: queuosine biosynthesis II (queuine salvage)

- hexulose 6-phosphate <-> D-ribulose 5-phosphate + formaldehyde in the cytosol. D-arabino-3-Hexulose 6-phosphate formaldehyde-lyase, encoded by L_digitata_M_contig140912_2_1.
Subsystem: pentose phosphate pathway (oxidative branch) II

- L-2,4-diaminobutanoate + 2-oxoglutarate <-> L-aspartate 4-semialdehyde + L-glutamate in the cytosol. L-2,4-diaminobutyrate:2-oxoglutarate 4-aminotransferase, encoded by (L_digitata_M_contig83480_1_1) or (L_digitata_M_contig142603_1_1).
Subsystem: pyoverdine I biosynthesis

- L-2,4-diaminobutanoate + 2-oxoglutarate <-> L-aspartate 4-semialdehyde + L-glutamate in the cytosol. L-2,4-diaminobutyrate:2-oxoglutarate 4-aminotransferase, encoded by (L_digitata_M_contig83480_1_1) or (L_digitata_M_contig142603_1_1).
Subsystem: ectoine degradation

- 1,2-dihydroxy-5-(methylsulfanyl)pent-1-en-3-one + dioxygen -> H+ + 3-(methylsulfanyl)propanoate + formate + carbon monoxide in the cytosol. 1,2-dihydroxy-5-(methylthio)pent-1-en-3-one:oxygen oxidoreductase, encoded by (L_digitata_M_contig47299_3_1 and L_digitata_M_contig30399_1_1 and L_digitata_M_contig141016_1_1) or (L_digitata_M_contig75739_1_1 and L_digitata_M_contig36941_1_1) or (L_digitata_M_contig6093_2_1) or (L_digitata_M_contig75739_1_1 and L_digitata_M_contig36941_1_1 and L_digitata_M_contig6093_2_1) or (L_digitata_M_contig36941_1_1).
Subsystem: 3-methylthiopropanoate biosynthesis

- hydrogen sulfide + an electron-transfer quinone -> a polysulfide + an electron-transfer quinol in the cytosol. sulfide:quinone oxidoreductase, encoded by (L_digitata_M_contig115470_1_1 and L_digitata_M_contig155177_1_1) or (L_digitata_M_contig129138_1_1).
Subsystem: sulfide oxidation I (to sulfur globules)

- (2R)-3-sulfolactate + NAD+ <-> H+ + 3-sulfopyruvate + NADH in the cytosol. (2R)-3-sulfolactate dehydrogenase (NAD+), encoded by L_digitata_M_contig2493_1_2.
- H+ + 3-sulfopyruvate -> sulfoacetaldehyde + CO2 in the cytosol. sulfopyruvate carboxy-lyase, encoded by (L_digitata_M_contig80010_1_1) or (L_digitata_M_contig80010_2_1).
Subsystem: coenzyme M biosynthesis I

- (2R)-3-sulfolactate + NAD+ <-> H+ + 3-sulfopyruvate + NADH in the cytosol. (2R)-3-sulfolactate dehydrogenase (NAD+), encoded by L_digitata_M_contig2493_1_2.
- L-cysteate + 2-oxoglutarate <-> 3-sulfopyruvate + L-glutamate in the cytosol. L-Cysteate:2-oxoglutarate aminotransferase, encoded by (L_digitata_M_contig75078_1_1 and L_digitata_M_contig98306_1_1 and L_digitata_M_contig111982_2_1 and L_digitata_M_contig41324_1_1) or (L_digitata_M_contig54879_1_1 and L_digitata_M_contig39728_1_1 and L_digitata_M_contig87295_1_1) or (L_digitata_M_contig5866_1_1) or (L_digitata_M_contig148605_1_1 and L_digitata_M_contig102789_1_1) or (L_digitata_M_contig54879_1_1) or (L_digitata_M_contig26813_1_1 and L_digitata_M_contig85099_1_1 and L_digitata_M_contig51544_2_1) or (L_digitata_M_contig59946_1_1) or (L_digitata_M_contig39728_1_1 and L_digitata_M_contig87295_1_1) or (L_digitata_M_contig58203_2_1) or (L_digitata_M_contig105859_1_1) or (L_digitata_M_contig107343_1_1) or (L_digitata_M_contig85689_1_1) or (L_digitata_M_contig126890_1_1).
Subsystem: (R)-cysteate degradation

- L-cysteate + 2-oxoglutarate <-> 3-sulfopyruvate + L-glutamate in the cytosol. L-Cysteate:2-oxoglutarate aminotransferase, encoded by (L_digitata_M_contig75078_1_1 and L_digitata_M_contig98306_1_1 and L_digitata_M_contig111982_2_1 and L_digitata_M_contig41324_1_1) or (L_digitata_M_contig54879_1_1 and L_digitata_M_contig39728_1_1 and L_digitata_M_contig87295_1_1) or (L_digitata_M_contig5866_1_1) or (L_digitata_M_contig148605_1_1 and L_digitata_M_contig102789_1_1) or (L_digitata_M_contig54879_1_1) or (L_digitata_M_contig26813_1_1 and L_digitata_M_contig85099_1_1 and L_digitata_M_contig51544_2_1) or (L_digitata_M_contig59946_1_1) or (L_digitata_M_contig39728_1_1 and L_digitata_M_contig87295_1_1) or (L_digitata_M_contig58203_2_1) or (L_digitata_M_contig105859_1_1) or (L_digitata_M_contig107343_1_1) or (L_digitata_M_contig85689_1_1) or (L_digitata_M_contig126890_1_1).
- H+ + 3-sulfopyruvate -> sulfoacetaldehyde + CO2 in the cytosol. sulfopyruvate carboxy-lyase, encoded by (L_digitata_M_contig80010_1_1) or (L_digitata_M_contig80010_2_1).
Subsystem: coenzyme M biosynthesis II

- acrylonitrile + H2O -> acrylamide in the cytosol. acrylamide hydro-lyase, encoded by (L_digitata_M_contig79361_2_1) or (L_digitata_M_contig79361_1_1) or (L_digitata_M_contig93206_1_1) or (L_digitata_M_contig93206_2_1).
- acrylamide + H2O -> ammonium + acrylate in the cytosol. Acrylamidase, encoded by (L_digitata_M_contig54314_2_1 and L_digitata_M_contig39709_2_1) or (L_digitata_M_contig2977_7_1).
Subsystem: acrylonitrile degradation I

- 5-hydroxyadamantan-2-one + dioxygen + FMNH2 -> 1-hydroxy-4-oxahomoadamantan-5-one + H2O + FMN + H+ in the cytosol. 5-hydroxyadamantan-2-one monooxygenase, encoded by L_digitata_M_contig86800_2_1.
- adamantanone + dioxygen + FMNH2 -> 4-oxahomoadamantan-5-one + H2O + FMN + H+ in the cytosol. adamantanone monooxygenase, encoded by L_digitata_M_contig86800_2_1.
Subsystem: adamantanone degradation

- (+)-bornane-2,5-dione + FMNH2 + dioxygen -> (+)-5-oxo-1,2-campholide + FMN + H2O + H+ in the cytosol. (+)-bornane-2,5-dione,NADH:oxygen oxidoreductase (1,2-lactonizing), encoded by L_digitata_M_contig86800_2_1.
- (+)-5-oxo-1,2-campholide -> H+ + [(1R)-4,5,5-trimethyl-2-oxocyclopent-3-enyl]acetate in the cytosol. R544-RXN, no gene assigned.
Subsystem: (+)-camphor degradation

- a menaquinol + fumarate <-> a menaquinone + succinate in the cytosol. FRD, encoded by (L_digitata_M_contig48607_1_2 and L_digitata_M_contig41460_4_1 and L_digitata_M_contig41460_1_1 and L_digitata_M_contig119090_1_1) or (L_digitata_M_contig41460_1_1) or (L_digitata_M_contig143403_1_1) or (L_digitata_M_contig126334_1_1 and L_digitata_M_contig135518_1_1 and L_digitata_M_contig39474_1_1 and L_digitata_M_contig75094_1_1) or (L_digitata_M_contig48607_1_2) or (L_digitata_M_contig71137_1_1) or (L_digitata_M_contig150304_1_1) or (L_digitata_M_contig38492_1_1) or (L_digitata_M_contig19844_1_1) or (L_digitata_M_contig119090_1_1 and L_digitata_M_contig41460_4_1) or (L_digitata_M_contig70260_1_1) or (L_digitata_M_contig21900_1_1) or (L_digitata_M_contig53596_2_1 and L_digitata_M_contig119090_1_1 and L_digitata_M_contig41460_1_1 and L_digitata_M_contig135518_1_1 and L_digitata_M_contig109700_1_1 and L_digitata_M_contig21900_1_1 and L_digitata_M_contig75094_1_1 and L_digitata_M_contig41460_4_1 and L_digitata_M_contig39474_1_1 and L_digitata_M_contig55097_1_1 and L_digitata_M_contig126334_1_1 and L_digitata_M_contig48607_1_2 and L_digitata_M_contig70260_1_1) or (L_digitata_M_contig143403_1_1 and L_digitata_M_contig95714_1_1 and L_digitata_M_contig150304_1_1) or (L_digitata_M_contig18721_4_1) or (L_digitata_M_contig19844_1_1 and L_digitata_M_contig55097_2_1 and L_digitata_M_contig51649_2_1) or (L_digitata_M_contig143403_1_1 and L_digitata_M_contig95714_1_1 and L_digitata_M_contig150304_1_1 and L_digitata_M_contig38492_1_1) or (L_digitata_M_contig48607_1_2 and L_digitata_M_contig41460_4_1 and L_digitata_M_contig119090_1_1) or (L_digitata_M_contig55097_1_1) or (L_digitata_M_contig109984_1_1 and L_digitata_M_contig142406_1_1) or (L_digitata_M_contig126334_1_1) or (L_digitata_M_contig55097_2_1 and L_digitata_M_contig51649_2_1) or (L_digitata_M_contig92667_1_1) or (L_digitata_M_contig133948_1_1) or (L_digitata_M_contig134261_1_1) or (L_digitata_M_contig124456_1_1) or (L_digitata_M_contig103508_1_1) or (L_digitata_M_contig153080_1_1).
- a menaquinone + sn-glycerol 3-phosphate -> a menaquinol + glycerone phosphate in the cytosol. RXN-15740, encoded by (L_digitata_M_contig133293_1_1 and L_digitata_M_contig83134_1_1) or (L_digitata_M_contig36718_1_1) or (L_digitata_M_contig20482_2_1 and L_digitata_M_contig7953_1_1) or (L_digitata_M_contig15976_1_1) or (L_digitata_M_contig20482_2_1 and L_digitata_M_contig7953_1_1 and L_digitata_M_contig20406_1_1) or (L_digitata_M_contig47275_1_1) or (L_digitata_M_contig83134_1_1) or (L_digitata_M_contig7953_1_1) or (L_digitata_M_contig21759_2_1 and L_digitata_M_contig15976_1_1) or (L_digitata_M_contig83134_1_1 and L_digitata_M_contig133293_1_1 and L_digitata_M_contig36718_1_1 and L_digitata_M_contig7953_1_1 and L_digitata_M_contig20482_2_1 and L_digitata_M_contig20406_1_1) or (L_digitata_M_contig3338_2_2) or (L_digitata_M_contig20482_2_1) or (L_digitata_M_contig20406_1_1) or (L_digitata_M_contig147618_1_1) or (L_digitata_M_contig98525_1_1) or (L_digitata_M_contig71863_2_1).
Subsystem: glycerol-3-phosphate to fumarate electron transfer

- a menaquinol + fumarate <-> a menaquinone + succinate in the cytosol. FRD, encoded by (L_digitata_M_contig48607_1_2 and L_digitata_M_contig41460_4_1 and L_digitata_M_contig41460_1_1 and L_digitata_M_contig119090_1_1) or (L_digitata_M_contig41460_1_1) or (L_digitata_M_contig143403_1_1) or (L_digitata_M_contig126334_1_1 and L_digitata_M_contig135518_1_1 and L_digitata_M_contig39474_1_1 and L_digitata_M_contig75094_1_1) or (L_digitata_M_contig48607_1_2) or (L_digitata_M_contig71137_1_1) or (L_digitata_M_contig150304_1_1) or (L_digitata_M_contig38492_1_1) or (L_digitata_M_contig19844_1_1) or (L_digitata_M_contig119090_1_1 and L_digitata_M_contig41460_4_1) or (L_digitata_M_contig70260_1_1) or (L_digitata_M_contig21900_1_1) or (L_digitata_M_contig53596_2_1 and L_digitata_M_contig119090_1_1 and L_digitata_M_contig41460_1_1 and L_digitata_M_contig135518_1_1 and L_digitata_M_contig109700_1_1 and L_digitata_M_contig21900_1_1 and L_digitata_M_contig75094_1_1 and L_digitata_M_contig41460_4_1 and L_digitata_M_contig39474_1_1 and L_digitata_M_contig55097_1_1 and L_digitata_M_contig126334_1_1 and L_digitata_M_contig48607_1_2 and L_digitata_M_contig70260_1_1) or (L_digitata_M_contig143403_1_1 and L_digitata_M_contig95714_1_1 and L_digitata_M_contig150304_1_1) or (L_digitata_M_contig18721_4_1) or (L_digitata_M_contig19844_1_1 and L_digitata_M_contig55097_2_1 and L_digitata_M_contig51649_2_1) or (L_digitata_M_contig143403_1_1 and L_digitata_M_contig95714_1_1 and L_digitata_M_contig150304_1_1 and L_digitata_M_contig38492_1_1) or (L_digitata_M_contig48607_1_2 and L_digitata_M_contig41460_4_1 and L_digitata_M_contig119090_1_1) or (L_digitata_M_contig55097_1_1) or (L_digitata_M_contig109984_1_1 and L_digitata_M_contig142406_1_1) or (L_digitata_M_contig126334_1_1) or (L_digitata_M_contig55097_2_1 and L_digitata_M_contig51649_2_1) or (L_digitata_M_contig92667_1_1) or (L_digitata_M_contig133948_1_1) or (L_digitata_M_contig134261_1_1) or (L_digitata_M_contig124456_1_1) or (L_digitata_M_contig103508_1_1) or (L_digitata_M_contig153080_1_1).
Subsystem: hydrogen to fumarate electron transfer

- a menaquinol + fumarate <-> a menaquinone + succinate in the cytosol. FRD, encoded by (L_digitata_M_contig48607_1_2 and L_digitata_M_contig41460_4_1 and L_digitata_M_contig41460_1_1 and L_digitata_M_contig119090_1_1) or (L_digitata_M_contig41460_1_1) or (L_digitata_M_contig143403_1_1) or (L_digitata_M_contig126334_1_1 and L_digitata_M_contig135518_1_1 and L_digitata_M_contig39474_1_1 and L_digitata_M_contig75094_1_1) or (L_digitata_M_contig48607_1_2) or (L_digitata_M_contig71137_1_1) or (L_digitata_M_contig150304_1_1) or (L_digitata_M_contig38492_1_1) or (L_digitata_M_contig19844_1_1) or (L_digitata_M_contig119090_1_1 and L_digitata_M_contig41460_4_1) or (L_digitata_M_contig70260_1_1) or (L_digitata_M_contig21900_1_1) or (L_digitata_M_contig53596_2_1 and L_digitata_M_contig119090_1_1 and L_digitata_M_contig41460_1_1 and L_digitata_M_contig135518_1_1 and L_digitata_M_contig109700_1_1 and L_digitata_M_contig21900_1_1 and L_digitata_M_contig75094_1_1 and L_digitata_M_contig41460_4_1 and L_digitata_M_contig39474_1_1 and L_digitata_M_contig55097_1_1 and L_digitata_M_contig126334_1_1 and L_digitata_M_contig48607_1_2 and L_digitata_M_contig70260_1_1) or (L_digitata_M_contig143403_1_1 and L_digitata_M_contig95714_1_1 and L_digitata_M_contig150304_1_1) or (L_digitata_M_contig18721_4_1) or (L_digitata_M_contig19844_1_1 and L_digitata_M_contig55097_2_1 and L_digitata_M_contig51649_2_1) or (L_digitata_M_contig143403_1_1 and L_digitata_M_contig95714_1_1 and L_digitata_M_contig150304_1_1 and L_digitata_M_contig38492_1_1) or (L_digitata_M_contig48607_1_2 and L_digitata_M_contig41460_4_1 and L_digitata_M_contig119090_1_1) or (L_digitata_M_contig55097_1_1) or (L_digitata_M_contig109984_1_1 and L_digitata_M_contig142406_1_1) or (L_digitata_M_contig126334_1_1) or (L_digitata_M_contig55097_2_1 and L_digitata_M_contig51649_2_1) or (L_digitata_M_contig92667_1_1) or (L_digitata_M_contig133948_1_1) or (L_digitata_M_contig134261_1_1) or (L_digitata_M_contig124456_1_1) or (L_digitata_M_contig103508_1_1) or (L_digitata_M_contig153080_1_1).
Subsystem: NADH to fumarate electron transfer

- ATP + riboflavin -> FMN + ADP + H+ in the cytosol. ATP:riboflavin 5'-phosphotransferase, encoded by (L_digitata_M_contig12688_2_1) or (L_digitata_M_contig21133_1_1) or (L_digitata_M_contig72158_1_1) or (L_digitata_M_contig106775_1_1) or (L_digitata_M_contig139058_2_1) or (L_digitata_M_contig131089_2_1) or (L_digitata_M_contig101285_1_1).
Subsystem: roseoflavin biosynthesis

- D-ribofuranose + ATP -> D-ribofuranose 5-phosphate + ADP + H+ in the cytosol. ATP:D-ribose 5-phosphotransferase, encoded by (L_digitata_M_contig4223_4_1) or (L_digitata_M_contig62_11_1) or (L_digitata_M_contig135525_1_1) or (L_digitata_M_contig273_7_1) or (L_digitata_M_contig19641_2_1) or (L_digitata_M_contig139391_1_1 and L_digitata_M_contig151315_1_1) or (L_digitata_M_contig139391_1_1 and L_digitata_M_contig2007_2_1 and L_digitata_M_contig36605_2_1 and L_digitata_M_contig151315_1_1 and L_digitata_M_contig19641_2_1) or (L_digitata_M_contig11876_1_1 and L_digitata_M_contig273_7_1 and L_digitata_M_contig3684_1_2) or (L_digitata_M_contig36605_2_1) or (L_digitata_M_contig2007_2_1) or (L_digitata_M_contig131659_1_1).
Subsystem: ribose phosphorylation

- (R,R)-2,3-butanediol + NAD+ <-> NADH + H+ + (R)-acetoin in the cytosol. (R,R)-Butane-2,3-diol:NAD+ oxidoreductase, encoded by L_digitata_M_contig149232_1_1.
Subsystem: (R,R)-butanediol biosynthesis

- (R,R)-2,3-butanediol + NAD+ <-> NADH + H+ + (R)-acetoin in the cytosol. (R,R)-Butane-2,3-diol:NAD+ oxidoreductase, encoded by L_digitata_M_contig149232_1_1.
Subsystem: (R,R)-butanediol degradation

- acetyl-CoA + putrescine -> N-acetylputrescine + CoA + H+ in the cytosol. Acetyl-CoA:alkane-alpha,omega-diamine N-acetyltransferase, encoded by L_digitata_M_contig105670_2_1.
Subsystem: putrescine degradation III

- O-ureido-L-homoserine + L-aspartate + ATP -> H+ + canavaninosuccinate + AMP + diphosphate in the cytosol. RXN-10, encoded by (L_digitata_M_contig133757_1_1 and L_digitata_M_contig85327_1_1 and L_digitata_M_contig152630_1_1) or (L_digitata_M_contig114837_1_1) or (L_digitata_M_contig37879_2_1) or (L_digitata_M_contig85327_1_1 and L_digitata_M_contig114837_1_1 and L_digitata_M_contig133757_1_1 and L_digitata_M_contig37879_2_1 and L_digitata_M_contig152630_1_1) or (L_digitata_M_contig85327_1_1 and L_digitata_M_contig133757_1_1 and L_digitata_M_contig114837_1_1 and L_digitata_M_contig152630_1_1).
- canavaninosuccinate -> fumarate + L-canavanine in the cytosol. RXN-22, encoded by (L_digitata_M_contig69713_1_2 and L_digitata_M_contig40572_1_1) or (L_digitata_M_contig131320_1_1 and L_digitata_M_contig97349_1_1 and L_digitata_M_contig67924_1_1 and L_digitata_M_contig139396_1_1 and L_digitata_M_contig51039_1_1 and L_digitata_M_contig91643_2_1 and L_digitata_M_contig40572_1_1 and L_digitata_M_contig140913_1_1 and L_digitata_M_contig69713_1_2 and L_digitata_M_contig71458_2_1 and L_digitata_M_contig51039_2_1) or (L_digitata_M_contig69713_1_2 and L_digitata_M_contig40572_1_1 and L_digitata_M_contig51039_2_1 and L_digitata_M_contig51039_1_1) or (L_digitata_M_contig51039_2_1) or (L_digitata_M_contig139396_1_1) or (L_digitata_M_contig51039_2_1 and L_digitata_M_contig51039_1_1) or (L_digitata_M_contig67924_1_1 and L_digitata_M_contig131320_1_1) or (L_digitata_M_contig69713_1_2) or (L_digitata_M_contig67924_1_1 and L_digitata_M_contig139396_1_1 and L_digitata_M_contig91643_2_1 and L_digitata_M_contig140913_1_1 and L_digitata_M_contig97349_1_1 and L_digitata_M_contig71458_2_1 and L_digitata_M_contig131320_1_1).
Subsystem: canavanine biosynthesis

- phosphoenolpyruvate + 2,4-diacetamido-2,4,6-trideoxy-β-L-altropyranose + H2O -> pseudaminate + phosphate in the cytosol. NeuB3, encoded by L_digitata_M_contig113668_1_1 and L_digitata_M_contig125110_1_1 and L_digitata_M_contig62649_1_1.
- UDP-N-acetyl-α-D-glucosamine -> H2O + UDP-2-acetamido-2,6-dideoxy-β-L-arabino-hex-4-ulose in the cytosol. FlaA1, encoded by (L_digitata_M_contig132422_2_1 and L_digitata_M_contig90460_1_1 and L_digitata_M_contig145394_1_1 and L_digitata_M_contig114077_1_1 and L_digitata_M_contig71501_2_1 and L_digitata_M_contig116391_1_1 and L_digitata_M_contig130223_1_1 and L_digitata_M_contig66221_1_1) or (L_digitata_M_contig116391_1_1).
Subsystem: CMP-pseudaminate biosynthesis

- S-methyl-5'-thioadenosine + H2O + H+ -> S-methyl-5'-thioinosine + ammonium in the cytosol. 5-methylthioadenosine deaminase, encoded by (L_digitata_M_contig148669_1_1) or (L_digitata_M_contig142251_1_1 and L_digitata_M_contig132770_2_1) or (L_digitata_M_contig62311_3_1) or (L_digitata_M_contig62316_1_1) or (L_digitata_M_contig148869_1_1) or (L_digitata_M_contig115787_1_1) or (L_digitata_M_contig78253_1_1) or (L_digitata_M_contig85325_4_1) or (L_digitata_M_contig150317_1_1).
Subsystem: S-methyl-5'-thioadenosine degradation III

- 3-hydroxycinnamate + dioxygen + NADH + H+ -> 2,3-dihydroxy-trans-cinnamate + H2O + NAD+ in the cytosol. 3-hydroxycinnamate hydroxylase, encoded by (L_digitata_M_contig86042_2_1 and L_digitata_M_contig128728_1_1) or (L_digitata_M_contig71625_1_1) or (L_digitata_M_contig148477_1_1) or (L_digitata_M_contig88436_1_1) or (L_digitata_M_contig153478_1_1).
- 2,3-dihydroxy-trans-cinnamate + dioxygen -> (2Z,4E,7E)-2-hydroxy-6-oxonona-2,4,7-triene-1,9-dioate + H+ in the cytosol. 2,3-dihydroxycinnamate 1,2-dioxygenase, encoded by (L_digitata_M_contig99978_1_1) or (L_digitata_M_contig128515_1_1).
Subsystem: cinnamate and 3-hydroxycinnamate degradation to 2-hydroxypentadienoate

- 4-methylsalicylate + dioxygen + NADH + 2 H+ -> 4-methylcatechol + CO2 + H2O + NAD+ in the cytosol. 4-methylsalicylate hydroxylase, encoded by (L_digitata_M_contig5865_4_1) or (L_digitata_M_contig2447_2_1) or (L_digitata_M_contig124857_1_1 and L_digitata_M_contig144230_1_1) or (L_digitata_M_contig62271_1_1) or (L_digitata_M_contig124857_1_1 and L_digitata_M_contig144230_1_1 and L_digitata_M_contig70327_1_1) or (L_digitata_M_contig150117_1_1) or (L_digitata_M_contig19192_2_1) or (L_digitata_M_contig23699_3_1 and L_digitata_M_contig7855_1_1) or (L_digitata_M_contig5865_4_1 and L_digitata_M_contig62271_1_1) or (L_digitata_M_contig99701_1_1).
- 5-methylsalicylate + dioxygen + NADH + 2 H+ -> 4-methylcatechol + CO2 + H2O + NAD+ in the cytosol. 5-methylsalicylate hydroxylase, encoded by (L_digitata_M_contig5865_4_1) or (L_digitata_M_contig2447_2_1) or (L_digitata_M_contig124857_1_1 and L_digitata_M_contig144230_1_1) or (L_digitata_M_contig62271_1_1) or (L_digitata_M_contig124857_1_1 and L_digitata_M_contig144230_1_1 and L_digitata_M_contig70327_1_1) or (L_digitata_M_contig150117_1_1) or (L_digitata_M_contig19192_2_1) or (L_digitata_M_contig23699_3_1 and L_digitata_M_contig7855_1_1) or (L_digitata_M_contig5865_4_1 and L_digitata_M_contig62271_1_1) or (L_digitata_M_contig99701_1_1).
Subsystem: methylsalicylate degradation

- 5-chloroprotocatechuate + dioxygen -> 6-chloro-2-hydroxy-4-carboxymuconate-6-semialdehyde + H+ in the cytosol. RXN-10425, encoded by (L_digitata_M_contig99978_1_1) or (L_digitata_M_contig78914_1_1) or (L_digitata_M_contig939_4_1).
- 6-chloro-2-hydroxy-4-carboxymuconate-6-semialdehyde -> H+ + 2-pyrone-4,6-dicarboxylate + chloride in the cytosol. RXN-10426, no gene assigned.
Subsystem: 3-chlorobenzoate degradation II (via protocatechuate)

- 5-chloroprotocatechuate + dioxygen -> 6-chloro-2-hydroxy-4-carboxymuconate-6-semialdehyde + H+ in the cytosol. RXN-10425, encoded by (L_digitata_M_contig99978_1_1) or (L_digitata_M_contig78914_1_1) or (L_digitata_M_contig939_4_1).
- 6-chloro-2-hydroxy-4-carboxymuconate-6-semialdehyde -> H+ + 2-pyrone-4,6-dicarboxylate + chloride in the cytosol. RXN-10426, no gene assigned.
Subsystem: 3,4-dichlorobenzoate degradation

- salicylate + dioxygen + NADH + H+ -> gentisate + NAD+ + H2O in the cytosol. rxn07523, encoded by L_digitata_M_contig138088_2_1.
Subsystem: salicylate glucosides biosynthesis II

- salicylate + dioxygen + NADH + H+ -> gentisate + NAD+ + H2O in the cytosol. rxn07523, encoded by L_digitata_M_contig138088_2_1.
Subsystem: salicylate degradation II

- 3'-phosphoadenylyl-sulfate + cis-tuberonic acid -> adenosine 3',5'-bisphosphate + cis-12-sulfojasmonate + H+ in the cytosol. RXN-10451, encoded by L_digitata_M_contig434_5_1.
Subsystem: jasmonoyl-L-isoleucine inactivation

- S-adenosyl-L-methionine + dehypoxanthine futalosine -> cyclic dehypoxanthine futalosine + L-methionine + 5'-deoxyadenosine + H+ in the cytosol. R08588, encoded by L_digitata_M_contig89845_1_1 and L_digitata_M_contig138874_1_1.
- 3-[(1-carboxyvinyl)oxy]benzoate + S-adenosyl-L-methionine + H2O -> 6-amino-6-deoxyfutalosine + L-methionine + hydrogencarbonate + H+ in the cytosol. S-adenosyl-L-methionine:3-[(1-carboxyvinyl)-oxy]benzoate adenosyltransferase (bicarbonate-hydrolysing, 6-amino-6-deoxyfutalosine-forming), encoded by L_digitata_M_contig89845_1_1 and L_digitata_M_contig138874_1_1.
Subsystem: 1,4-dihydroxy-6-naphthoate biosynthesis II

- a phosphatidylcholine + L-serine -> a phosphatidylserine + choline in the cytosol. phosphatidylcholine-serine O-phosphatidyltransferase, encoded by (L_digitata_M_contig19133_2_1) or (L_digitata_M_contig35107_1_1) or (L_digitata_M_contig35107_1_1 and L_digitata_M_contig17770_1_1).
Subsystem: phosphatidylserine biosynthesis I

- all-trans-lycopene + H2O -> rhodopin in the cytosol. rxn07350, encoded by (L_digitata_M_contig51864_2_1) or (L_digitata_M_contig151044_1_1).
- rhodopin -> 1'-hydroxy-γ-carotene in the cytosol. RXN-10644, encoded by (L_digitata_M_contig82274_1_1 and L_digitata_M_contig7039_3_1) or (L_digitata_M_contig7039_3_1 and L_digitata_M_contig82274_1_1 and L_digitata_M_contig7047_1_1 and L_digitata_M_contig51864_1_1).
Subsystem: myxol-2' fucoside biosynthesis

- all-trans-lycopene + H2O -> rhodopin in the cytosol. rxn07350, encoded by (L_digitata_M_contig51864_2_1) or (L_digitata_M_contig151044_1_1).
- rhodopin + an oxidized electron carrier -> 3,4-didehydrorhodopin + a reduced two electron carrier in the cytosol. 1-hydroxy-1,2-dihydrolycopene:acceptor oxidoreductase, encoded by L_digitata_M_contig87856_1_1.
Subsystem: spirilloxanthin and 2,2'-diketo-spirilloxanthin biosynthesis

- palmitoyl-CoA + 2 a ferrocytochrome b5 + dioxygen + 2 H+ -> palmitoleoyl-CoA + 2 a ferricytochrome b5 + 2 H2O in the cytosol. stearoyl-CoA 9-desaturase, encoded by (L_digitata_M_contig32590_1_2) or (L_digitata_M_contig35554_1_1) or (L_digitata_M_contig42166_1_1) or (L_digitata_M_contig93128_1_1) or (L_digitata_M_contig5504_2_1) or (L_digitata_M_contig12182_2_1) or (L_digitata_M_contig4326_6_1) or (L_digitata_M_contig5504_2_1 and L_digitata_M_contig35554_1_1 and L_digitata_M_contig93128_1_1) or (L_digitata_M_contig42166_1_1 and L_digitata_M_contig4326_6_1) or (L_digitata_M_contig27991_1_1) or (L_digitata_M_contig41241_2_1) or (L_digitata_M_contig5504_2_1 and L_digitata_M_contig35554_1_1) or (L_digitata_M_contig11461_1_1) or (L_digitata_M_contig138331_1_1) or (L_digitata_M_contig1720_3_1) or (L_digitata_M_contig13935_3_1).
- palmitoleoyl-CoA + H2O -> H+ + palmitoleate + CoA in the cytosol. acyl-CoA hydrolase, encoded by (L_digitata_M_contig2408_2_1) or (L_digitata_M_contig110710_1_1) or (L_digitata_M_contig51484_1_1 and L_digitata_M_contig26311_2_1) or (L_digitata_M_contig2408_2_1 and L_digitata_M_contig110710_1_1 and L_digitata_M_contig147622_1_1 and L_digitata_M_contig18116_1_2 and L_digitata_M_contig150521_1_1) or (L_digitata_M_contig106168_1_1 and L_digitata_M_contig154934_1_1 and L_digitata_M_contig54788_3_1) or (L_digitata_M_contig7201_2_1) or (L_digitata_M_contig41146_1_1) or (L_digitata_M_contig10237_2_1) or (L_digitata_M_contig150521_1_1) or (L_digitata_M_contig147622_1_1) or (L_digitata_M_contig136247_1_1) or (L_digitata_M_contig2408_1_1).
Subsystem: palmitoleate biosynthesis IV (fungi and animals)

- palmitoyl-CoA + 2 a ferrocytochrome b5 + dioxygen + 2 H+ -> palmitoleoyl-CoA + 2 a ferricytochrome b5 + 2 H2O in the cytosol. stearoyl-CoA 9-desaturase, encoded by (L_digitata_M_contig32590_1_2) or (L_digitata_M_contig35554_1_1) or (L_digitata_M_contig42166_1_1) or (L_digitata_M_contig93128_1_1) or (L_digitata_M_contig5504_2_1) or (L_digitata_M_contig12182_2_1) or (L_digitata_M_contig4326_6_1) or (L_digitata_M_contig5504_2_1 and L_digitata_M_contig35554_1_1 and L_digitata_M_contig93128_1_1) or (L_digitata_M_contig42166_1_1 and L_digitata_M_contig4326_6_1) or (L_digitata_M_contig27991_1_1) or (L_digitata_M_contig41241_2_1) or (L_digitata_M_contig5504_2_1 and L_digitata_M_contig35554_1_1) or (L_digitata_M_contig11461_1_1) or (L_digitata_M_contig138331_1_1) or (L_digitata_M_contig1720_3_1) or (L_digitata_M_contig13935_3_1).
Subsystem: sorgoleone biosynthesis

- all-trans neurosporene + H2O -> 1-hydroxyneurosporene in the cytosol. rxn07363, encoded by (L_digitata_M_contig51864_2_1) or (L_digitata_M_contig151044_1_1).
Subsystem: spheroidene and spheroidenone biosynthesis

- NAD(P)H + phylloquinone + H+ -> NAD(P)+ + phylloquinol in the cytosol. RXN-19671, encoded by (L_digitata_M_contig17227_3_1) or (L_digitata_M_contig14961_1_1) or (L_digitata_M_contig134210_1_1) or (L_digitata_M_contig2794_2_1).
- CO2 + a [protein]-α-L-glutamate + phylloquinol + dioxygen -> a [protein] 4-carboxy-L-glutamate + vitamin K 2,3-epoxide + H+ + H2O in the cytosol. gamma-glutamyl carboxylase, encoded by L_digitata_M_contig4542_5_1.
Subsystem: vitamin K-epoxide cycle